NAD(+) biosynthesis in Eremomyces bilateralis CBS 781.70

Class: Cofactor biosynthesis. Proteins placed by automatic annotation (unreviewed entries).

Sub-pathway: NAD(+) from nicotinamide D-ribonucleotide
Step 1 of 1: nicotinamide-nucleotide adenylyltransferase (EC 2.7.7.1). Genes: P152DRAFT_392827 (A0A6G1G9E5)
  beta-nicotinamide D-ribonucleotide + ATP + H(+) = diphosphate + NAD(+) [RHEA:21360]

Sub-pathway: nicotinate D-ribonucleotide from nicotinate
Step 1 of 1: nicotinate phosphoribosyltransferase (EC 6.3.4.21). Genes: P152DRAFT_420927 (A0A6G1FX70)
  5-phospho-alpha-D-ribose 1-diphosphate + nicotinate + ATP + H2O = nicotinate beta-D-ribonucleotide + ADP + phosphate + diphosphate [RHEA:36163]

Sub-pathway: quinolinate from L-kynurenine
Step 2 of 3: kynureninase (EC 3.7.1.3). Genes: BNA5 (P152DRAFT_336212, A0A6G1G4P3)
  L-kynurenine + H2O = anthranilate + L-alanine + H(+) [RHEA:16813]
  3-hydroxy-L-kynurenine + H2O = 3-hydroxyanthranilate + L-alanine + H(+) [RHEA:25143]
Step 3 of 3: 3-hydroxyanthranilate 3,4-dioxygenase (EC 1.13.11.6). Genes: BNA1 (P152DRAFT_457384, A0A6G1G7H0)
  3-hydroxyanthranilate + O2 = (2Z,4Z)-2-amino-3-carboxymuconate 6-semialdehyde [RHEA:17953]

Sub-pathway: nicotinate D-ribonucleotide from quinolinate
Step 1 of 1: nicotinate-nucleotide diphosphorylase (carboxylating) (EC 2.4.2.19). Genes: P152DRAFT_26226 (A0A6G1GHY9)
  nicotinate beta-D-ribonucleotide + CO2 + diphosphate = quinolinate + 5-phospho-alpha-D-ribose 1-diphosphate + 2 H(+) [RHEA:12733]

Sub-pathway: deamido-NAD(+) from nicotinate D-ribonucleotide
Step 1 of 1: nicotinate-nucleotide adenylyltransferase (EC 2.7.7.18); nicotinamide-nucleotide adenylyltransferase (EC 2.7.7.1). Genes: P152DRAFT_150752 (A0A6G1FVR7)
  nicotinate beta-D-ribonucleotide + ATP + H(+) = deamido-NAD(+) + diphosphate [RHEA:22860]
  beta-nicotinamide D-ribonucleotide + ATP + H(+) = diphosphate + NAD(+) [RHEA:21360]

Sub-pathway: NAD(+) from deamido-NAD(+) (L-Gln route)
Step 1 of 1: NAD(+) synthase (glutamine-hydrolyzing) (EC 6.3.5.1). Genes: P152DRAFT_412998 (A0A6G1G8T8)
  deamido-NAD(+) + L-glutamine + ATP + H2O = L-glutamate + AMP + diphosphate + NAD(+) + H(+) [RHEA:24384]
